propanoate fermentation to 2-methylbutanoate in Undaria pinnatifida
Subsystem of phaeogem Undaria pinnatifida, a genome-scale metabolic model of Undaria pinnatifida. It holds 3 reactions and 7 genes.

1. (2S,3S)-3-hydroxy-2-methylbutanoyl-CoA:NAD+ oxidoreductase
   NAD+ + (2S,3S)-3-hydroxy-2-methylbutanoyl-CoA ⇌ H+ + NADH + 2-methylacetoacetyl-CoA  (cytosol)
   Genes: UNPIN0834CG0100

2. Propanoyl-CoA:acetyl-CoA C-acyltransferase
   2-methylacetoacetyl-CoA + CoA ⇌ propanoyl-CoA + acetyl-CoA  (cytosol)
   Genes: (UNPIN0820CG0050) or (UNPIN0409CG0130) or (UNPIN0992CG0020) or (UNPIN0037CG0320)

3. 2-methyl branched chain acyl-CoA dehydrogenase
   (2S)-2-methylbutanoyl-CoA + an oxidized electron-transfer flavoprotein + H+ ⇌ (E)-2-methylcrotonoyl-CoA + a reduced electron-transfer flavoprotein  (cytosol)
   Genes: (UNPIN0794CG0060) or (UNPIN0963CG0020)